# Autophagy - other - Capricornis sumatraensis (Sumatran serow)
KEGG pathway csum04136
Organism: Capricornis sumatraensis (Sumatran serow) (Eukaryotes > Animals > Mammals > Artiodactyla)
Derived from the reference map by orthology, which does not show that the pathway is active here.
Class: Cellular Processes > Transport and catabolism

## Interactions and regulation (reference wiring, genes placed by orthology)
  Key: -> activation, -| inhibition, => induced expression, =| repressed expression, --- binding, -+- dissociation, ..> indirect effect, -/- lost interaction, ... state change.
  RPTOR --- MTOR
  MTOR --- MLST8
  the complex of RPTOR + MTOR + MLST8 -| the complex of ULK2 + ATG13 + ATG101 (phosphorylation)
  the complex of RPTOR + MTOR + MLST8 -> IGBP1/138081369 [IGBP1]
  IGBP1/138081369 [IGBP1] -> PPP2CB/PPP2CA/138085568 [PPP2C]
  PPP2CB/PPP2CA/138085568 [PPP2C] -| the complex of ULK2 + ATG13 + ATG101 (dephosphorylation)
  ULK2 -> ATG13
  ATG13 --- ATG101
  PIK3C3 -> 1-Phosphatidyl-D-myo-inositol (phosphorylation)
  ATG10 -> ATG12
  ATG5 --- ATG12
  ATG16L1 --- the complex of ATG12 + ATG5
  the complex of ATG16L1 + ATG12 + ATG5 -> GABARAPL1/GABARAP/GABARAPL2 (indirect effect)
  the complex of ATG16L1 + ATG12 + ATG5 -> ATG3
  ATG3 -> GABARAPL1/GABARAP/GABARAPL2
  ATG4A group (ATG4A, ATG4B, ATG4C, ATG4D) -> GABARAPL1/GABARAP/GABARAPL2
  ATG4A group -| the complex of GABARAPL1/GABARAP/GABARAPL2 + Phosphatidylethanolamine
  ATG7 -> ATG12; GABARAPL1/GABARAP/GABARAPL2

## Genes
  PIK3C3 (138097458): phosphatidylinositol 3-kinase [K00914; EC 2.7.1.137]
  PPP2CB (138077935): serine/threonine-protein phosphatase 2A catalytic subunit [K04382; EC 3.1.3.16]
  PPP2CA (138085135): serine/threonine-protein phosphatase 2A catalytic subunit [K04382; EC 3.1.3.16]
  138085568: serine/threonine-protein phosphatase 2A catalytic subunit [K04382; EC 3.1.3.16]
  MTOR (138090571): serine/threonine-protein kinase mTOR [K07203; EC 2.7.11.1]
  RPTOR (138082935): regulatory associated protein of mTOR [K07204]
  MLST8 (138075876): target of rapamycin complex subunit LST8 [K08266]
  ULK2 (138084516): serine/threonine-protein kinase ULK2 [K08269; EC 2.7.11.1]
  ATG13 (138093202): autophagy-related protein 13 [K08331]
  138078106: LOW QUALITY PROTEIN: phosphoinositide 3-kinase regulatory subunit 4-like [K08333; EC 2.7.11.1]
  BECN1 (138082956): beclin [K08334]
  BECN2 (138090221): beclin [K08334]
  ATG12 (138073316): ubiquitin-like protein ATG12 [K08336]
  ATG7 (138087150): ubiquitin-like modifier-activating enzyme ATG7 [K08337]
  ATG5 (138089620): autophagy-related protein 5 [K08339]
  GABARAPL1 (138078000): GABA(A) receptor-associated protein [K08341]
  GABARAP (138082980): GABA(A) receptor-associated protein [K08341]
  GABARAPL2 (138096297): GABA(A) receptor-associated protein [K08341]
  ATG4A (138070833): cysteine protease ATG4 [K08342; EC 3.4.22.-]
  ATG4B (138072652): cysteine protease ATG4 [K08342; EC 3.4.22.-]
  ATG4C (138073263): cysteine protease ATG4 [K08342; EC 3.4.22.-]
  ATG4D (138086059): cysteine protease ATG4 [K08342; EC 3.4.22.-]
  ATG3 (138069753): ubiquitin-like-conjugating enzyme ATG3 [K08343]
  IGBP1 (138071181): immunoglobulin-binding protein 1 [K17606]
  138081369: immunoglobulin-binding protein 1 [K17606]
  ATG10 (138086596): ubiquitin-like-conjugating enzyme ATG10 [K17888]
  ATG16L1 (138074603): autophagy-related protein 16-1 [K17890]
  ATG2A (138082730): autophagy-related protein 2 [K17906]
  ATG2B (138094880): autophagy-related protein 2 [K17906]
  ATG9A (138075772): autophagy-related protein 9 [K17907]
  ATG9B (138080395): autophagy-related protein 9 [K17907]
  WIPI2 (138075592): autophagy-related protein 18 [K17908]
  WIPI1 (138084595): autophagy-related protein 18 [K17908]
  ATG101 (138078415): autophagy-related protein 101 [K19730]
